Membrane Lipid Metabolism in Sphingomonas azotifigens NBRC 15497
Subsystem of EMBL GEMs Sphingomonas azotifigens NBRC 15497, a genome-scale metabolic model of Sphingomonas azotifigens NBRC 15497. It holds 54 reactions and 41 genes.
The model file names no subsystems; reactions are grouped by the subsystem or pathway that their identifiers have in BiGG, VMH, KEGG or MetaCyc, so a group may be only a fragment of its pathway.

1. Acyl-CoA dehydrogenase (butanoyl-CoA), EC 1.3.99.3
   Butanoyl-CoA + FAD <-> Crotonoyl-CoA + FADH2  (cytosol)
   Genes: WP_084579639.1 or WP_084580623.1 or WP_084581205.1 or WP_084581209.1 or WP_084581265.1 or WP_084581644.1 or WP_084583183.1

2. 3-hydroxyacyl-CoA dehydratase (3-hydroxybutanoyl-CoA), EC 4.2.1.55
   (S)-3-Hydroxybutanoyl-CoA <-> Crotonoyl-CoA + H2O  (cytosol)
   Genes: WP_064310888.1 or WP_084579643.1 or WP_084580627.1 or WP_084581213.1 or WP_084581245.1 or WP_084582337.1 or WP_084582338.1 or WP_084582364.1

3. Acyl-CoA dehydrogenase (hexanoyl-CoA), EC 1.3.99.3
   FAD + Hexanoyl-CoA (n-C6:0CoA) <-> FADH2 + Trans-Hex-2-enoyl-CoA  (cytosol)
   Genes: WP_084579639.1 or WP_084580623.1 or WP_084581205.1 or WP_084581209.1 or WP_084581265.1 or WP_084581644.1 or WP_084583183.1

4. 3-hydroxyacyl-CoA dehydratase (3-hydroxyhexanoyl-CoA), EC 4.2.1.74
   (S)-3-Hydroxyhexanoyl-CoA <-> H2O + Trans-Hex-2-enoyl-CoA  (cytosol)
   Genes: WP_064310888.1 or WP_084579643.1 or WP_084580627.1 or WP_084581213.1 or WP_084581245.1 or WP_084582322.1 or WP_084582337.1 or WP_084582338.1

5. Acyl-CoA dehydrogenase (octanoyl-CoA), EC 1.3.99.3
   FAD + Octanoyl-CoA (n-C8:0CoA) <-> FADH2 + Trans-Oct-2-enoyl-CoA  (cytosol)
   Genes: WP_084579639.1 or WP_084580623.1 or WP_084581205.1 or WP_084581209.1 or WP_084581265.1 or WP_084583183.1

6. 3-hydroxyacyl-CoA dehydratase (3-hydroxyoctanoyl-CoA), EC 4.2.1.74
   (S)-3-Hydroxyoctanoyl-CoA <-> H2O + Trans-Oct-2-enoyl-CoA  (cytosol)
   Genes: WP_064310888.1 or WP_084579643.1 or WP_084580627.1 or WP_084581213.1 or WP_084581245.1 or WP_084582322.1 or WP_084582337.1 or WP_084582338.1

7. Acyl-CoA dehydrogenase (dodecanoyl-CoA), EC 1.3.99.3
   Dodecanoyl-CoA (n-C12:0CoA) + FAD -> Trans-Dodec-2-enoyl-CoA + FADH2  (cytosol)
   Genes: WP_084579639.1 or WP_084580623.1 or WP_084581205.1 or WP_084581209.1 or WP_084581265.1 or WP_084583183.1

8. 3-hydroxyacyl-CoA dehydratase (3-hydroxydodecanoyl-CoA), EC 4.2.1.74
   (S)-3-Hydroxydodecanoyl-CoA <-> Trans-Dodec-2-enoyl-CoA + H2O  (cytosol)
   Genes: WP_064310888.1 or WP_084579643.1 or WP_084580627.1 or WP_084581213.1 or WP_084581245.1 or WP_084582337.1 or WP_084582338.1

9. Acyl-CoA dehydrogenase (tetradecanoyl-CoA), EC 1.3.99.3
   FAD + Tetradecanoyl-CoA (n-C14:0CoA) <-> FADH2 + Trans-Tetradec-2-enoyl-CoA  (cytosol)
   Genes: WP_084579639.1 or WP_084580623.1 or WP_084581205.1 or WP_084581209.1 or WP_084581265.1 or WP_084583183.1

10. 3-cis-2-trans-enoyl-CoA isomerase, EC 5.3.3.8
   Tetradecenoyl-CoA (n-C14:1CoA) <-> Trans-Tetradec-2-enoyl-CoA  (cytosol)
   Genes: WP_064310888.1 or WP_084580627.1 or WP_084581213.1 or WP_084581245.1 or WP_084582337.1 or WP_084582338.1 or WP_084582666.1

11. 3-hydroxyacyl-CoA dehydratase (3-hydroxytetradecanoyl-CoA), EC 4.2.1.74
   (S)-3-Hydroxytetradecanoyl-CoA <-> H2O + Trans-Tetradec-2-enoyl-CoA  (cytosol)
   Genes: WP_064310888.1 or WP_084579643.1 or WP_084580627.1 or WP_084581213.1 or WP_084581245.1 or WP_084582322.1 or WP_084582337.1 or WP_084582338.1

12. Acyl-CoA dehydrogenase (octadecanoyl-CoA)
   FAD + Stearoyl-CoA (n-C18:0CoA) <-> FADH2 + Trans-Octadec-2-enoyl-CoA  (cytosol)
   Genes: WP_084579639.1 or WP_084580623.1 or WP_084581205.1 or WP_084581209.1 or WP_084581265.1 or WP_084583183.1

13. 3-cis-2-trans-enoyl-CoA isomerase, EC 5.3.3.8
   Octadecenoyl-CoA (n-C18:1CoA) <-> Trans-Octadec-2-enoyl-CoA  (cytosol)
   Genes: WP_064310888.1 or WP_084580627.1 or WP_084581213.1 or WP_084581245.1 or WP_084582337.1 or WP_084582338.1 or WP_084582666.1

14. 3-hydroxyacyl-CoA dehydratase (3-hydroxyoctadecanoyl-CoA), EC 4.2.1.134
   (S)-3-Hydroxyoctadecanoyl-CoA <-> H2O + Trans-Octadec-2-enoyl-CoA  (cytosol)
   Genes: WP_064310888.1 or WP_084580627.1 or WP_084581213.1 or WP_084581245.1 or WP_084582337.1 or WP_084582338.1

15. 3-cis-2-trans-enoyl-CoA isomerase, EC 5.3.3.8
   Hexadecenoyl-CoA (n-C16:1CoA) <-> Trans-Hexadec-2-enoyl-CoA  (cytosol)
   Genes: WP_064310888.1 or WP_084580627.1 or WP_084581213.1 or WP_084581245.1 or WP_084582337.1 or WP_084582338.1 or WP_084582666.1

16. Acyl-CoA dehydrogenase (hexadecanoyl-CoA), EC 1.3.99.3
   FAD + Palmitoyl-CoA (n-C16:0CoA) <-> FADH2 + Trans-Hexadec-2-enoyl-CoA  (cytosol)
   Genes: WP_084579639.1 or WP_084580623.1 or WP_084581205.1 or WP_084581209.1 or WP_084581265.1 or WP_084583183.1

17. 3-hydroxyacyl-CoA dehydratase (3-hydroxyhexadecanoyl-CoA), EC 4.2.1.74
   (S)-3-Hydroxyhexadecanoyl-CoA <-> H2O + Trans-Hexadec-2-enoyl-CoA  (cytosol)
   Genes: WP_064310888.1 or WP_084579643.1 or WP_084580627.1 or WP_084581213.1 or WP_084581245.1 or WP_084582322.1 or WP_084582337.1 or WP_084582338.1

18. Acetyl-CoA C-acetyltransferase, EC 2.3.1.9
   2 Acetyl-CoA <-> Acetoacetyl-CoA + CoA  (cytosol)
   Genes: WP_064310776.1 or WP_084579409.1 or WP_084581573.1 or WP_084581629.1 or WP_084582147.1 or WP_084582360.1 or WP_084582372.1 or WP_084584121.1

19. 3-hydroxyacyl-CoA dehydrogenase (acetoacetyl-CoA), EC 1.1.1.35
   Acetoacetyl-CoA + H+ + NADH <-> (S)-3-Hydroxybutanoyl-CoA + NAD+  (cytosol)
   Genes: WP_084579172.1 or WP_084580627.1 or WP_084583728.1 or WP_084584028.1

20. 3-hydroxyacyl-CoA dehydrogenase (acetoacetyl-CoA), EC 1.1.1.35
   (S)-3-Hydroxybutanoyl-CoA + NAD+ -> Acetoacetyl-CoA + H+ + NADH  (cytosol)
   Genes: WP_084580627.1 or WP_084581623.1 or WP_084582364.1 or WP_084582666.1

21. 3-ketoacyl-CoA thiolase, EC 2.3.1.9
   Acetoacetyl-CoA + CoA -> 2 Acetyl-CoA  (cytosol)
   Genes: WP_084580673.1 or WP_084581629.1

22. Acetyl-CoA C-acyltransferase (butanoyl-CoA) (r), EC 2.3.1.9
   Acetyl-CoA + Butanoyl-CoA <-> 3-Oxohexanoyl-CoA + CoA  (cytosol)
   Genes: WP_064310776.1 or WP_084581629.1 or WP_084582372.1 or WP_084584121.1

23. 3-hydroxyacyl-CoA dehydrogenase (3-oxohexanoyl-CoA), EC 1.1.1.35
   3-Oxohexanoyl-CoA + H+ + NADH <-> (S)-3-Hydroxyhexanoyl-CoA + NAD+  (cytosol)
   Genes: WP_084579172.1 or WP_084580627.1 or WP_084583728.1 or WP_084584028.1

24. 3-hydroxyacyl-CoA dehydrogenase (3-oxohexanoyl-CoA), EC 1.1.1.35
   (S)-3-Hydroxyhexanoyl-CoA + NAD+ -> 3-Oxohexanoyl-CoA + H+ + NADH  (cytosol)
   Genes: WP_084580627.1 or WP_084581623.1 or WP_084582666.1

25. Acetyl-CoA C-acyltransferase (hexanoyl-CoA) (r), EC 2.3.1.9
   Acetyl-CoA + Hexanoyl-CoA (n-C6:0CoA) <-> 3-Oxooctanoyl-CoA + CoA  (cytosol)
   Genes: WP_064310776.1 or WP_084581629.1 or WP_084582372.1

26. 3-hydroxyacyl-CoA dehydrogenase (3-oxooctanoyl-CoA), EC 1.1.1.35
   3-Oxooctanoyl-CoA + H+ + NADH <-> (S)-3-Hydroxyoctanoyl-CoA + NAD+  (cytosol)
   Genes: WP_084579172.1 or WP_084580627.1 or WP_084583728.1 or WP_084584028.1

27. 3-hydroxyacyl-CoA dehydrogenase (3-oxooctanoyl-CoA), EC 1.1.1.35
   (S)-3-Hydroxyoctanoyl-CoA + NAD+ -> 3-Oxooctanoyl-CoA + H+ + NADH  (cytosol)
   Genes: WP_084580627.1 or WP_084581623.1 or WP_084582666.1

28. Acetyl-CoA C-acyltransferase (octanoyl-CoA) (r), EC 2.3.1.9
   Acetyl-CoA + Octanoyl-CoA (n-C8:0CoA) <-> 3-Oxodecanoyl-CoA + CoA  (cytosol)
   Genes: WP_064310776.1 or WP_084581629.1 or WP_084582372.1

29. 3-hydroxyacyl-CoA dehydrogenase (3-oxodecanoyl-CoA), EC 1.1.1.35
   3-Oxodecanoyl-CoA + H+ + NADH <-> (S)-3-Hydroxydecanoyl-CoA + NAD+  (cytosol)
   Genes: WP_084579172.1 or WP_084580627.1 or WP_084583728.1 or WP_084584028.1

30. 3-hydroxyacyl-CoA dehydratase (3-hydroxydecanoyl-CoA), EC 4.2.1.74
   (S)-3-Hydroxydecanoyl-CoA <-> Trans-Dec-2-enoyl-CoA + H2O  (cytosol)
   Genes: WP_064310888.1 or WP_084579643.1 or WP_084580627.1 or WP_084581213.1 or WP_084581245.1 or WP_084582322.1 or WP_084582337.1 or WP_084582338.1

31. Acyl-CoA dehydrogenase (decanoyl-CoA), EC 1.3.99.3
   Decanoyl-CoA (n-C10:0CoA) + FAD <-> Trans-Dec-2-enoyl-CoA + FADH2  (cytosol)
   Genes: WP_084579639.1 or WP_084580623.1 or WP_084581205.1 or WP_084581209.1 or WP_084581265.1 or WP_084583183.1

32. 3-hydroxyacyl-CoA dehydrogenase (3-oxodecanoyl-CoA), EC 1.1.1.35
   (S)-3-Hydroxydecanoyl-CoA + NAD+ -> 3-Oxodecanoyl-CoA + H+ + NADH  (cytosol)
   Genes: WP_084580627.1 or WP_084581623.1 or WP_084582666.1

33. Acetyl-CoA C-acyltransferase (dodecanoyl-CoA) (r), EC 2.3.1.9
   Acetyl-CoA + Dodecanoyl-CoA (n-C12:0CoA) <-> 3-Oxotetradecanoyl-CoA + CoA  (cytosol)
   Genes: WP_064310776.1 or WP_084581629.1 or WP_084582372.1

34. 3-hydroxyacyl-CoA dehydrogenase (3-oxotetradecanoyl-CoA), EC 1.1.1.35
   3-Oxotetradecanoyl-CoA + H+ + NADH <-> (S)-3-Hydroxytetradecanoyl-CoA + NAD+  (cytosol)
   Genes: WP_084579172.1 or WP_084580627.1 or WP_084583728.1 or WP_084584028.1

35. 3-hydroxyacyl-CoA dehydrogenase (3-oxotetradecanoyl-CoA), EC 1.1.1.35
   (S)-3-Hydroxytetradecanoyl-CoA + NAD+ -> 3-Oxotetradecanoyl-CoA + H+ + NADH  (cytosol)
   Genes: WP_084580627.1 or WP_084581623.1 or WP_084582666.1

36. Acetyl-CoA C-acyltransferase (tetradecanoyl-CoA) (r), EC 2.3.1.9
   Acetyl-CoA + Tetradecanoyl-CoA (n-C14:0CoA) <-> 3-Oxohexadecanoyl-CoA + CoA  (cytosol)
   Genes: WP_064310776.1 or WP_084581629.1 or WP_084582372.1

37. 3-hydroxyacyl-CoA dehydrogenase (3-oxohexadecanoyl-CoA), EC 1.1.1.35
   3-Oxohexadecanoyl-CoA + H+ + NADH <-> (S)-3-Hydroxyhexadecanoyl-CoA + NAD+  (cytosol)
   Genes: WP_084579172.1 or WP_084580627.1 or WP_084583728.1 or WP_084584028.1

38. 3-hydroxyacyl-CoA dehydrogenase (3-oxohexadecanoyl-CoA), EC 1.1.1.35
   (S)-3-Hydroxyhexadecanoyl-CoA + NAD+ -> 3-Oxohexadecanoyl-CoA + H+ + NADH  (cytosol)
   Genes: WP_084580627.1 or WP_084581623.1 or WP_084582666.1

39. Acetyl-CoA acyltransferase (hexadecanoyl-CoA), (r)
   3-Oxooctadecanoyl-CoA + CoA <-> Acetyl-CoA + Palmitoyl-CoA (n-C16:0CoA)  (cytosol)
   Genes: WP_064310776.1 or WP_084581629.1 or WP_084582372.1

40. Acetyl-CoA carboxylase, EC 6.4.1.2
   Acetyl-CoA + ATP + Bicarbonate -> ADP + H+ + Malonyl-CoA + Phosphate  (cytosol)
   Genes: WP_084581722.1 and WP_084582064.1 and WP_084582065.1 and WP_084583164.1

41. Malonyl-CoA-ACP transacylase, EC 2.3.1.86
   Acyl carrier protein + Malonyl-CoA <-> CoA + Malonyl-[acyl-carrier protein]  (cytosol)
   Genes: WP_084582647.1

42. Fatty acid biosynthesis (n-C12:0)
   Acetoacetyl-ACP + 14 H+ + 4 Malonyl-[acyl-carrier protein] + 10 NADPH -> 4 Acyl carrier protein + 4 CO2 + Dodecanoyl-ACP (n-C12:0ACP) + 5 H2O + 10 NADP+  (cytosol)
   Genes: WP_084580965.1 and WP_084582644.1 and WP_084582646.1 and WP_084583974.1

43. Acetyl-CoA ACP transacylase, EC 2.3.1.86
   Acyl carrier protein + Acetyl-CoA <-> Acetyl-ACP + CoA  (cytosol)
   Genes: WP_084582391.1 or WP_084582644.1 or (WP_010543822.1 and WP_084582391.1)

44. Beta-ketoacyl-ACP synthase, EC 2.3.1.86
   Acetyl-ACP + H+ + Malonyl-[acyl-carrier protein] -> Acyl carrier protein + Acetoacetyl-ACP + CO2  (cytosol)
   Genes: WP_084582391.1 or WP_084582644.1

45. Fatty acid biosynthesis (n-C14:0)
   Acetoacetyl-ACP + 17 H+ + 5 Malonyl-[acyl-carrier protein] + 12 NADPH -> 5 Acyl carrier protein + 5 CO2 + 6 H2O + Myristoyl-ACP (n-C14:0ACP) + 12 NADP+  (cytosol)
   Genes: WP_084580965.1 and WP_084582644.1 and WP_084582646.1 and WP_084583974.1

46. Fatty acid biosynthesis (n-C16:0)
   Acetoacetyl-ACP + 20 H+ + 6 Malonyl-[acyl-carrier protein] + 14 NADPH -> 6 Acyl carrier protein + 6 CO2 + 7 H2O + 14 NADP+ + Palmitoyl-ACP (n-C16:0ACP)  (cytosol)
   Genes: WP_084580965.1 and WP_084582644.1 and WP_084582646.1 and WP_084583974.1

47. 3-hydroxy-myristoyl-ACP synthesis
   Dodecanoyl-ACP (n-C12:0ACP) + 2 H+ + Malonyl-[acyl-carrier protein] + NADPH -> (R)-3-Hydroxytetradecanoyl-[acyl-carrier protein] + Acyl carrier protein + CO2 + NADP+  (cytosol)
   Genes: WP_084582644.1 and WP_084582646.1

48. Beta-ketoacyl-ACP synthase (2), EC 2.3.1.180
   Acetyl-CoA + H+ + Malonyl-[acyl-carrier protein] -> Acetoacetyl-ACP + CO2 + CoA  (cytosol)
   Genes: WP_084582391.1 or WP_084582644.1

49. Malonyl-ACP decarboxylase, EC 4.1.1.87
   H+ + Malonyl-[acyl-carrier protein] -> Acetyl-ACP + CO2  (cytosol)
   Genes: WP_084582391.1 or WP_084582644.1

50. Acetyl-CoA C-acyltransferase (decanoyl-CoA) (r), EC 2.3.1.9
   3-Oxododecanoyl-CoA + CoA -> Acetyl-CoA + Decanoyl-CoA (n-C10:0CoA)  (cytosol)
   Genes: WP_064310776.1 or WP_084581629.1 or WP_084582372.1

51. 3-hydroxyacyl-CoA dehydrogenase (3-oxododecanoyl-CoA), EC 1.1.1.35
   3-Oxododecanoyl-CoA + H+ + NADH <-> (S)-3-Hydroxydodecanoyl-CoA + NAD+  (cytosol)
   Genes: WP_084579172.1 or WP_084580627.1 or WP_084583728.1 or WP_084584028.1

52. 3-hydroxyacyl-CoA dehydrogenase (3-oxododecanoyl-CoA), EC 1.1.1.35
   (S)-3-Hydroxydodecanoyl-CoA + NAD+ -> 3-Oxododecanoyl-CoA + H+ + NADH  (cytosol)
   Genes: WP_084580627.1 or WP_084581623.1 or WP_084582666.1

53. 3-hydroxyacyl-CoA dehydrogenase (3-oxooctadecanoyl-CoA), peroxisomal, EC 1.1.1.35
   3-Oxooctadecanoyl-CoA + H+ + NADH <-> (S)-3-Hydroxyoctadecanoyl-CoA + NAD+  (cytosol)
   Genes: WP_084579172.1 or WP_084580627.1 or WP_084583728.1 or WP_084584028.1

54. 3-hydroxyacyl-CoA dehydrogenase (3-oxooctadecanoyl-CoA), EC 1.1.1.35
   (S)-3-Hydroxyoctadecanoyl-CoA + NAD+ -> 3-Oxooctadecanoyl-CoA + H+ + NADH  (cytosol)
   Genes: WP_084580627.1 or WP_084582666.1

Genes: WP_064310776.1, WP_084579409.1, WP_084581573.1, WP_084581629.1, WP_084582147.1, WP_084582360.1, WP_084582372.1, WP_084584121.1, WP_084581722.1, WP_084582064.1, WP_084582065.1, WP_084583164.1, WP_084579639.1, WP_084580623.1, WP_084581205.1, WP_084581209.1, WP_084581265.1, WP_084581644.1, WP_084583183.1, WP_084582391.1, WP_084582644.1, WP_010543822.1, WP_084580965.1, WP_084582646.1, WP_084583974.1, WP_064310888.1, WP_084580627.1, WP_084581213.1, WP_084581245.1, WP_084582337.1, WP_084582338.1, WP_084582666.1, WP_084579643.1, WP_084582364.1, WP_084582322.1, WP_084579172.1, WP_084583728.1, WP_084584028.1, WP_084581623.1, WP_084580673.1, WP_084582647.1